Organism: Spizellomyces punctatus DAOM BR117. Proteins placed by automatic annotation (unreviewed entries).

Sub-pathway: 4-aminobenzoate from chorismate
Step 1 of 2: aminodeoxychorismate synthase (EC 2.6.1.85). Genes: SPPG_09535 (A0A0L0H4X7)
  chorismate + L-glutamine = 4-amino-4-deoxychorismate + L-glutamate [RHEA:11672]

Sub-pathway: 7,8-dihydrofolate from 2-amino-4-hydroxy-6-hydroxymethyl-7,8-dihydropteridine diphosphate and 4-aminobenzoate
Step 1 of 2: dihydropteroate synthase (EC 2.5.1.15); 2-amino-4-hydroxy-6-hydroxymethyldihydropteridine diphosphokinase (EC 2.7.6.3); dihydroneopterin aldolase (EC 4.1.2.25). Genes: SPPG_00444 (A0A0L0HTS1)
  (7,8-dihydropterin-6-yl)methyl diphosphate + 4-aminobenzoate = 7,8-dihydropteroate + diphosphate [RHEA:19949]
  6-hydroxymethyl-7,8-dihydropterin + ATP = (7,8-dihydropterin-6-yl)methyl diphosphate + AMP + H(+) [RHEA:11412]
  7,8-dihydroneopterin = 6-hydroxymethyl-7,8-dihydropterin + glycolaldehyde [RHEA:10540]

Not placed at a step:
Other members. Genes: SPPG_08740 (A0A0L0H4N5)

Pathway: tetrahydrofolate biosynthesis (cofactor biosynthesis) in Spizellomyces punctatus DAOM BR117.
